L-proline biosynthesis in Streptomyces dangxiongensis

Class: Amino-acid biosynthesis. Proteins placed by automatic annotation (unreviewed entries).

Sub-pathway: L-glutamate 5-semialdehyde from L-glutamate
Step 1 of 2: glutamate 5-kinase (EC 2.7.2.11). Genes: proB (D9753_23750, A0A3G2JJ25)
  L-glutamate + ATP = L-glutamyl 5-phosphate + ADP [RHEA:14877]
Step 2 of 2: glutamate-5-semialdehyde dehydrogenase (EC 1.2.1.41). Genes: proA (D9753_23760, A0A3G2JG58)
  L-glutamate 5-semialdehyde + phosphate + NADP(+) = L-glutamyl 5-phosphate + NADPH + H(+) [RHEA:19541]

Sub-pathway: L-proline from L-glutamate 5-semialdehyde
Step 1 of 1: pyrroline-5-carboxylate reductase (EC 1.5.1.2). Genes: proC (D9753_15345, A0A3G2JD17)
  L-proline + NADP(+) = (S)-1-pyrroline-5-carboxylate + NADPH + 2 H(+) [RHEA:14109]
  L-proline + NAD(+) = (S)-1-pyrroline-5-carboxylate + NADH + 2 H(+) [RHEA:14105]

Not placed at a step:
Other members. Genes: rocD (D9753_30880, A0A3G2JJD2)
